A KEGG organism pathway
Organism: Curtobacterium flaccumfaciens pv. flaccumfaciens P990 (Prokaryotes > Bacteria > Actinomycetota > Curtobacterium)
The steps and any description are KEGG's general ones. This genome's genes are matched to them by orthology.

[Genes]
  GBG65_12510: Rne/Rng family ribonuclease [K08300; EC 3.1.26.12]
  eno (GBG65_11030): phosphopyruvate hydratase [K01689; EC 4.2.1.11]
  GBG65_12765: polyribonucleotide nucleotidyltransferase [K00962; EC 2.7.7.8]
  GBG65_10710: DEAD/DEAH box helicase [K05592; EC 5.6.2.7]
  GBG65_05045: RecQ family ATP-dependent DNA helicase [K03654; EC 5.6.2.4]
  recQ (GBG65_10385): DNA helicase RecQ [K03654; EC 5.6.2.4]
  GBG65_12980: ATP-dependent DNA helicase RecQ [K03654; EC 5.6.2.4]
  GBG65_14505: transcription termination factor Rho [K03628]
  GBG65_12825: ribonuclease J [K12574; EC 3.1.-.-]
  dnaK (GBG65_09395): molecular chaperone DnaK [K04043]
  groL (GBG65_04490): chaperonin GroEL [K04077; EC 5.6.1.7]
  GBG65_04695: RNA degradosome polyphosphate kinase [K00937; EC 2.7.4.1]
  ppk2 (GBG65_07885): polyphosphate kinase 2 [K22468; EC 2.7.4.34]
  GBG65_06705: CCA tRNA nucleotidyltransferase [K00974; EC 2.7.7.72, 3.1.3.-, 3.1.4.-]

Name of this pathway: RNA degradation - Curtobacterium flaccumfaciens pv. flaccumfaciens P990
KEGG pathway cqf03018
Class: Genetic Information Processing > Folding, sorting and degradation
